Organism: Davidia involucrata
Source: MapMan bin assignment (PLAZA 5.0)

Genes assigned to this bin (3):
- Dinv22494
- Dinv32876
- Dinv44596

MapMan bin: Coenzyme metabolism > prenylquinone biosynthesis > plastoquinone biosynthesis > MSBQ-methyltransferase (APG1)
Identifier: 7.8.4.2
Parent bin: Coenzyme metabolism > prenylquinone biosynthesis > plastoquinone biosynthesis
